glutathione-mediated detoxification II in Chordaria linearis
Subsystem of 16bestgem Chordaria linearis, a genome-scale metabolic model of Chordaria linearis. It holds 5 reactions and 43 genes.

1. GSHTRAN-RXN
   glutathione + RX → a glutathione-S-conjugate + Halide  (cytosol)
   Genes: (C_linearis_contig54_12377_1) or (C_linearis_contig9_16506_1) or (C_linearis_contig18_4365_1) or (C_linearis_contig23_5902_1) or (C_linearis_contig39_9723_1) or (C_linearis_contig27_6913_1) or (C_linearis_contig16_3786_1) or (C_linearis_contig131_2608_1) or (C_linearis_contig26_6680_1) or (C_linearis_contig35_8913_1) or (C_linearis_contig37_9370_1) or (C_linearis_contig12_1828_1 and C_linearis_contig12_1827_1) or (C_linearis_contig74_15022_1) or (C_linearis_contig29_7270_1) or (C_linearis_contig6_12967_1) or (C_linearis_contig52_12138_1) or (C_linearis_contig24_6041_1) or (C_linearis_contig51_12013_1) or (C_linearis_contig5_11541_1) or (C_linearis_contig18_4297_1) or (C_linearis_contig86_16201_1) or (C_linearis_contig16_3786_1 and C_linearis_contig12_1828_1 and C_linearis_contig37_9370_1 and C_linearis_contig12_1827_1 and C_linearis_contig39_9723_1) or (C_linearis_contig4_10071_1) or (C_linearis_contig74_15022_1 and C_linearis_contig9_16506_1) or (C_linearis_contig89_16405_1) or (C_linearis_contig42_10489_1) or (C_linearis_contig13_2303_1) or (C_linearis_contig52_12159_1) or (C_linearis_contig52_12139_1 and C_linearis_contig35_8913_1) or (C_linearis_contig46_11034_1) or (C_linearis_contig52_12139_1) or (C_linearis_contig108_1062_1) or (C_linearis_contig23_5823_1) or (C_linearis_contig22_5596_1) or (C_linearis_contig26_6681_1)

2. RXN-6641
   a glutathione-S-conjugate + H2O → an (L-cysteinylglycine)-S-conjugate + L-glutamate  (cytosol)
   Genes: C_linearis_contig118_1741_1

3. TRANS-RXN-358
   a glutathione-S-conjugate [cytosol] + ATP [cytosol] + H2O [cytosol] → a glutathione-S-conjugate [extracellular] + ADP [cytosol] + phosphate [cytosol] + H+ [cytosol]
   Genes: (C_linearis_contig80_15851_1) or (C_linearis_contig3_7915_1)

4. L-cysteine-S-conjugate thiol-lyase (deaminating)
   an L-cysteine-S-conjugate + H2O → a thiol + pyruvate + ammonium  (cytosol)
   Genes: (C_linearis_contig54_12460_1) or (C_linearis_contig58_12758_1) or (C_linearis_contig27_6984_1) or (C_linearis_contig57_12705_1) or (C_linearis_contig13_2203_1) or (C_linearis_contig3_7646_1)

5. thiol S-methyltransferase
   S-adenosyl-L-methionine + a thiol → S-adenosyl-L-homocysteine + a methyl thioether + H+  (cytosol)
   Genes: C_linearis_contig34_8747_1

Genes: C_linearis_contig54_12377_1, C_linearis_contig9_16506_1, C_linearis_contig18_4365_1, C_linearis_contig23_5902_1, C_linearis_contig39_9723_1, C_linearis_contig27_6913_1, C_linearis_contig16_3786_1, C_linearis_contig131_2608_1, C_linearis_contig26_6680_1, C_linearis_contig35_8913_1, C_linearis_contig37_9370_1, C_linearis_contig12_1828_1, C_linearis_contig12_1827_1, C_linearis_contig74_15022_1, C_linearis_contig29_7270_1, C_linearis_contig6_12967_1, C_linearis_contig52_12138_1, C_linearis_contig24_6041_1, C_linearis_contig51_12013_1, C_linearis_contig5_11541_1, C_linearis_contig18_4297_1, C_linearis_contig86_16201_1, C_linearis_contig4_10071_1, C_linearis_contig89_16405_1, C_linearis_contig42_10489_1, C_linearis_contig13_2303_1, C_linearis_contig52_12159_1, C_linearis_contig52_12139_1, C_linearis_contig46_11034_1, C_linearis_contig108_1062_1, C_linearis_contig23_5823_1, C_linearis_contig22_5596_1, C_linearis_contig26_6681_1, C_linearis_contig118_1741_1, C_linearis_contig54_12460_1, C_linearis_contig58_12758_1, C_linearis_contig27_6984_1, C_linearis_contig57_12705_1, C_linearis_contig13_2203_1, C_linearis_contig3_7646_1, C_linearis_contig34_8747_1, C_linearis_contig80_15851_1, C_linearis_contig3_7915_1